Pathway: Aminoacyl-tRNA biosynthesis - Oligella ureolytica
KEGG pathway oue00970
Organism: Oligella ureolytica (Prokaryotes > Bacteria > Betaproteobacteria > Oligella)
Projected from a reference pathway through KEGG orthologs, so not all of it need apply to this organism.
Class: Genetic Information Processing > Translation

Reactions:
L-Tyrosine => L-Tyrosyl-tRNA(Tyr). ATP + L-Tyrosine + tRNA(Tyr) <=> AMP + Diphosphate + L-Tyrosyl-tRNA(Tyr) (R02918, EC 6.1.1.1). Catalysed by tyrosyl-tRNA synthetase: I6G29_05065.
L-Alanine => L-Alanyl-tRNA. ATP + L-Alanine + tRNA(Ala) <=> AMP + Diphosphate + L-Alanyl-tRNA (R03038, EC 6.1.1.7). Catalysed by alanyl-tRNA synthetase: alaS (I6G29_11325).
L-Arginine => L-Arginyl-tRNA(Arg). ATP + L-Arginine + tRNA(Arg) <=> AMP + Diphosphate + L-Arginyl-tRNA(Arg) (R03646, EC 6.1.1.19). Catalysed by arginyl-tRNA synthetase: I6G29_07595.
L-Asparaginyl-tRNA(Asn) => L-Aspartyl-tRNA(Asn). L-Asparaginyl-tRNA(Asn) + L-Glutamate + Orthophosphate + ADP <=> L-Aspartyl-tRNA(Asn) + L-Glutamine + ATP + H2O (R04212, EC 6.3.5.6). Catalysed by aspartyl-tRNA(Asn)/glutamyl-tRNA(Gln) amidotransferase subunit A: gatA (I6G29_09585); aspartyl-tRNA(Asn)/glutamyl-tRNA(Gln) amidotransferase subunit B: gatB (I6G29_09580); aspartyl-tRNA(Asn)/glutamyl-tRNA(Gln) amidotransferase subunit C: gatC (I6G29_09590).
L-Cysteine => L-Cysteinyl-tRNA(Cys). ATP + L-Cysteine + tRNA(Cys) <=> AMP + Diphosphate + L-Cysteinyl-tRNA(Cys) (R03650, EC 6.1.1.16). Catalysed by cysteinyl-tRNA synthetase: I6G29_11825.
L-Glutamine => Glutaminyl-tRNA. ATP + L-Glutamine + tRNA(Gln) <=> AMP + Diphosphate + Glutaminyl-tRNA (R03652, EC 6.1.1.18). Catalysed by glutaminyl-tRNA synthetase: I6G29_03635.
Glutaminyl-tRNA => L-Glutamyl-tRNA(Gln). Glutaminyl-tRNA + L-Glutamate + Orthophosphate + ADP <=> L-Glutamyl-tRNA(Gln) + L-Glutamine + ATP + H2O (R03905, EC 6.3.5.7). Catalysed by aspartyl-tRNA(Asn)/glutamyl-tRNA(Gln) amidotransferase subunit A: gatA; aspartyl-tRNA(Asn)/glutamyl-tRNA(Gln) amidotransferase subunit B: gatB; aspartyl-tRNA(Asn)/glutamyl-tRNA(Gln) amidotransferase subunit C: gatC.
Glycine => Glycyl-tRNA(Gly). ATP + Glycine + tRNA(Gly) <=> AMP + Diphosphate + Glycyl-tRNA(Gly) (R03654, EC 6.1.1.14). Catalysed by glycyl-tRNA synthetase alpha chain: glyQ (I6G29_03570); glycyl-tRNA synthetase beta chain: I6G29_03575.
L-Histidine => L-Histidyl-tRNA(His). ATP + L-Histidine + tRNA(His) <=> AMP + Diphosphate + L-Histidyl-tRNA(His) (R03655, EC 6.1.1.21). Catalysed by histidyl-tRNA synthetase: hisS (I6G29_13320).
L-Isoleucine => L-Isoleucyl-tRNA(Ile). ATP + L-Isoleucine + tRNA(Ile) <=> AMP + Diphosphate + L-Isoleucyl-tRNA(Ile) (R03656, EC 6.1.1.5). Catalysed by isoleucyl-tRNA synthetase: ileS (I6G29_02280).
L-Leucine => L-Leucyl-tRNA. ATP + L-Leucine + tRNA(Leu) <=> AMP + Diphosphate + L-Leucyl-tRNA (R03657, EC 6.1.1.4). Catalysed by leucyl-tRNA synthetase: I6G29_12680.
L-Lysine => L-Lysyl-tRNA. ATP + L-Lysine + tRNA(Lys) <=> AMP + Diphosphate + L-Lysyl-tRNA (R03658, EC 6.1.1.6). Catalysed by lysyl-tRNA synthetase, class II: lysS (I6G29_13405).
L-Methionine => L-Methionyl-tRNA. ATP + L-Methionine + tRNA(Met) <=> AMP + Diphosphate + L-Methionyl-tRNA (R03659, EC 6.1.1.10). Catalysed by methionyl-tRNA synthetase: metG (I6G29_05580).
L-Methionyl-tRNA + 10-Formyltetrahydrofolate <=> Tetrahydrofolate + N-Formylmethionyl-tRNA (R03940, EC 2.1.2.9). Catalysed by methionyl-tRNA formyltransferase: I6G29_09335.
L-Phenylalanine => L-Phenylalanyl-tRNA(Phe). ATP + L-Phenylalanine + tRNA(Phe) <=> AMP + Diphosphate + L-Phenylalanyl-tRNA(Phe) (R03660, EC 6.1.1.20). Catalysed by phenylalanyl-tRNA synthetase alpha chain: pheS (I6G29_00980); phenylalanyl-tRNA synthetase beta chain: I6G29_00975.
L-Proline => L-Prolyl-tRNA(Pro). ATP + L-Proline + tRNA(Pro) <=> AMP + Diphosphate + L-Prolyl-tRNA(Pro) (R03661, EC 6.1.1.15). Catalysed by prolyl-tRNA synthetase: I6G29_08975.
L-Serine => L-Seryl-tRNA(Ser). ATP + L-Serine + tRNA(Ser) <=> AMP + Diphosphate + L-Seryl-tRNA(Ser) (R03662, EC 6.1.1.11). Catalysed by seryl-tRNA synthetase: serS (I6G29_10770).
L-Threonine => L-Threonyl-tRNA(Thr). ATP + L-Threonine + tRNA(Thr) <=> AMP + Diphosphate + L-Threonyl-tRNA(Thr) (R03663, EC 6.1.1.3). Catalysed by threonyl-tRNA synthetase: thrS (I6G29_01045).
L-Tryptophan => L-Tryptophanyl-tRNA(Trp). ATP + L-Tryptophan + tRNA(Trp) <=> AMP + Diphosphate + L-Tryptophanyl-tRNA(Trp) (R03664, EC 6.1.1.2). Catalysed by tryptophanyl-tRNA synthetase: I6G29_03805.
L-Valine => L-Valyl-tRNA(Val). ATP + L-Valine + tRNA(Val) <=> AMP + Diphosphate + L-Valyl-tRNA(Val) (R03665, EC 6.1.1.9). Catalysed by valyl-tRNA synthetase: I6G29_13295.
L-Aspartate => L-Aspartyl-tRNA(Asp). tRNA(Asp) + L-Aspartate + ATP <=> L-Aspartyl-tRNA(Asp) + Diphosphate + AMP (R05577, EC 6.1.1.12). Catalysed by aspartyl-tRNA synthetase: aspS (I6G29_05865).
L-Glutamate => L-Glutamyl-tRNA(Glu). tRNA(Glu) + L-Glutamate + ATP <=> L-Glutamyl-tRNA(Glu) + Diphosphate + AMP (R05578, EC 6.1.1.17). Catalysed by glutamyl-tRNA synthetase: gltX (I6G29_05130).
L-Serine => L-Seryl-tRNA(Sec). ATP + L-Serine + tRNA(Sec) <=> AMP + Diphosphate + L-Seryl-tRNA(Sec) (R08218, EC 6.1.1.11). Catalysed by seryl-tRNA synthetase: serS.
L-Seryl-tRNA(Sec) => L-Selenocysteinyl-tRNA(Sec). L-Seryl-tRNA(Sec) + Selenophosphoric acid <=> L-Selenocysteinyl-tRNA(Sec) + Orthophosphate (R08219, EC 2.9.1.1). Catalysed by L-seryl-tRNA(Ser) seleniumtransferase: I6G29_00820.

Other genes on the map:
I6G29_10605: tRNA-Ala [K14218]
I6G29_02160: tRNA-Ala [K14218]
I6G29_05905: tRNA-Ala [K14218]
I6G29_09875: tRNA-Ala [K14218]
I6G29_02330: tRNA-Arg [K14219]
I6G29_12390: tRNA-Arg [K14219]
I6G29_09230: tRNA-Arg [K14219]
I6G29_01185: tRNA-Asn [K14220]
I6G29_10575: tRNA-Asp [K14221]
I6G29_10595: tRNA-Asp [K14221]
I6G29_04515: tRNA-Gln [K14223]
I6G29_10580: tRNA-Glu [K14224]
I6G29_10600: tRNA-Glu [K14224]
I6G29_03180: tRNA-Gly [K14225]
I6G29_03185: tRNA-Gly [K14225]
I6G29_07120: tRNA-Gly [K14225]
I6G29_11740: tRNA-His [K14226]
I6G29_02165: tRNA-Ile [K14227]
I6G29_05910: tRNA-Ile [K14227]
I6G29_09870: tRNA-Ile [K14227]
I6G29_04815: tRNA-Leu [K14228]
I6G29_03095: tRNA-Leu [K14228]
I6G29_12080: tRNA-Leu [K14228]
I6G29_10230: tRNA-Lys [K14229]
I6G29_02145: tRNA-Met [K14230]
I6G29_02335: tRNA-Met [K14230]
I6G29_02575: tRNA-Ile [K14230]
I6G29_04850: tRNA-Phe [K14231]
I6G29_00930: tRNA-Pro [K14232]
I6G29_04225: tRNA-Pro [K14232]
I6G29_10685: tRNA-Ser [K14233]
I6G29_07115: tRNA-Thr [K14234]
I6G29_05920: tRNA-Thr [K14234]
I6G29_07105: tRNA-Trp [K14235]
I6G29_07125: tRNA-Tyr [K14236]
I6G29_00255: tRNA-Val [K14237]
I6G29_11550: tRNA-Val [K14237]
